A KEGG organism pathway
Organism: Dasypus novemcinctus (nine-banded armadillo) (Eukaryotes > Animals > Mammals > other Eutheria)
Projected from a reference pathway through KEGG orthologs, so not all of it need apply to this organism.

Interactions and regulation (reference wiring, genes placed by orthology):
- TLR2 activates RAC1 and the complex of MYD88 + TOLLIP + TIRAP.
- RAC1 activates PIK3CA group (PIK3CA, PIK3CD, PIK3CB, PIK3R3, PIK3R1, PIK3R2).
- PIK3CA group indirectly activates AKT2/AKT3/AKT1.
- AKT2/AKT3/AKT1 indirectly activates NFKB1/RELA.
- NFKB1/RELA induces expression of TNF, IL1B, IL6/101429481 [IL6], IL12A/IL12B, CXCL8, CCL5, 101440785 [CCL3]/101441498 [CCL3]/101441948 [CCL3] and 101442381 [CCL4]/101410612 [CCL4].
- LY96 binds TLR4.
- TLR4 activates MYD88 and TICAM2.
- TICAM2 activates TICAM1.
- TICAM1 activates TRAF3 and the complex of TRAF6 + RIPK1.
- The complex of TRAF6 + RIPK1 activates MAP3K7.
- MAP3K7 activates IKBKB, MAP2K6 and MAP2K4/MAP2K7 by phosphorylation.
- IKBKB phosphorylates NFKBIA.
- NFKBIA inhibits NFKB1/RELA.
- MAP2K4/MAP2K7 phosphorylates MAPK9/MAPK10/MAPK8.
- MAPK9/MAPK10/MAPK8 phosphorylates FOS/JUN.
- FOS/JUN induces expression of TNF, IL1B, IL6/101429481 [IL6], IL12A/IL12B, CXCL8, CCL5, 101440785 [CCL3]/101441498 [CCL3]/101441948 [CCL3] and 101442381 [CCL4]/101410612 [CCL4].
- MAP2K6 phosphorylates MAPK14 group (MAPK14, MAPK13, MAPK12, MAPK11).
- MAPK14 group activates FOS/JUN.
- TRAF3 activates the complex of TBK1 + IKBKE.
- The complex of TBK1 + IKBKE activates IRF7 and IRF3 by phosphorylation.
- IRF7 induces expression of 101447879 [IFNA] group (101447879 [IFNA], 101432987 [IFNA], 101425111 [IFNA], 101418868 [IFNA], 101419317 [IFNA], 101419758 [IFNA]) and IFNB1.
- IRF3 induces expression of CD40, CD80, CD86, IFNB1, CXCL10, CXCL11 and CXCL9.
- MYD88 activates the complex of IRAK1 + IRAK4 and FADD.
- FADD activates CASP8.
- The complex of IRAK1 + IRAK4 activates TRAF6.
- TRAF6 activates MAP3K7 and IRF5.
- IRF5 induces expression of TNF, IL1B, IL6/101429481 [IL6], IL12A/IL12B, CXCL8, CCL5, 101440785 [CCL3]/101441498 [CCL3]/101441948 [CCL3], 101447879 [IFNA] group and IFNB1.
- IRF5 is linked to 101442381 [CCL4]/101410612 [CCL4] (relation type not given).
- TLR6 binds TLR2.
- 101425522 [CD14]/101428020 [CD14] activates TLR4.
- The complex of MYD88 + TIRAP activates TRAF6.
- TAB1 binds TAB2 and MAP3K7.
- The complex of IKBKB + CHUK + IKBKG activates NFKB1.
- TLR5 activates MYD88.
- RIPK1 inhibits TRAF6.
- MAP3K8 inhibits NFKB1.
- MAP3K8 phosphorylates MAP2K1/MAP2K2.
- MAP2K1/MAP2K2 phosphorylates MAPK1/MAPK3.
- MAPK1/MAPK3 activates FOS/JUN.
- TWF2 activates MYD88.
- MYD88 activates IRAK1.
- TLR3 activates TICAM1.
- TLR7/TLR8 binds MYD88.
- IRAK4 binds TRAF6.
- IRAK4 activates IRAK1 by phosphorylation.
- IRAK1 activates IRF7 by phosphorylation.
- TRAF6 activates IRF7 by phosphorylation.
- SPP1 activates IRF7.
- CHUK phosphorylates IRF7.
- 101447879 [IFNA] group activates IFNAR1/IFNAR2.
- IFNAR1/IFNAR2 activates JAK1 and TYK2.
- TYK2 activates the complex of IRF9 + STAT2 + STAT1.
- The complex of IRF9 + STAT2 + STAT1 induces expression of CXCL10 and CXCL11.
- JAK1 activates the complex of IRF9 + STAT2 + STAT1.
- IFNB1 activates IFNAR1/IFNAR2.
- STAT1 induces expression of CXCL9.

Genes:
- TLR2 (101421345): toll-like receptor 2 [K10159]
- TLR6 (100913181): toll-like receptor 6 precursor [K10169]
- 111765424: lipopolysaccharide-binding protein [K05399]
- 101432584: lipopolysaccharide-binding protein [K05399]
- 101432619: lipopolysaccharide-binding protein [K05399]
- 101425522: monocyte differentiation antigen CD14 [K04391]
- 101428020: monocyte differentiation antigen CD14 [K04391]
- LY96 (101413961): lymphocyte antigen 96 [K05400]
- TLR3 (101426982): toll-like receptor 3 [K05401]
- TLR4 (101436464): toll-like receptor 4 [K10160]
- TLR5 (101428112): LOW QUALITY PROTEIN: toll-like receptor 5 [K10168]
- TLR7 (101433863): toll-like receptor 7 [K05404]
- TLR8 (101429026): toll-like receptor 8 [K10170]
- CTSK (101441026): cathepsin K [K01371; EC 3.4.22.38]
- TWF2 (101415381): toll-like receptor 9 isoform X3 [K10161]
- RAC1 (101421086): LOW QUALITY PROTEIN: ras-related C3 botulinum toxin substrate 1 [K04392]
- PIK3CA (101444276): phosphatidylinositol 4,5-bisphosphate 3-kinase catalytic subunit alpha isoform [K00922; EC 2.7.1.153]
- PIK3CD (101443761): phosphatidylinositol 4,5-bisphosphate 3-kinase catalytic subunit delta isoform isoform X1 [K00922; EC 2.7.1.153]
- PIK3CB (101426945): phosphatidylinositol 4,5-bisphosphate 3-kinase catalytic subunit beta isoform [K00922; EC 2.7.1.153]
- PIK3R3 (101423744): phosphatidylinositol 3-kinase regulatory subunit gamma [K02649]
- PIK3R1 (101435351): phosphatidylinositol 3-kinase regulatory subunit alpha isoform X1 [K02649]
- PIK3R2 (101433347): phosphatidylinositol 3-kinase regulatory subunit beta [K02649]
- AKT2 (101419022): RAC-beta serine/threonine-protein kinase isoform X1 [K04456; EC 2.7.11.1]
- AKT3 (101428799): RAC-gamma serine/threonine-protein kinase isoform X1 [K04456; EC 2.7.11.1]
- AKT1 (101445813): RAC-alpha serine/threonine-protein kinase [K04456; EC 2.7.11.1]
- TOLLIP (101430431): toll-interacting protein [K05402]
- MYD88 (101431630): LOW QUALITY PROTEIN: myeloid differentiation primary response protein MyD88 [K04729]
- TIRAP (101445854): toll/interleukin-1 receptor domain-containing adapter protein [K05403]
- FADD (101415698): FAS-associated death domain protein [K02373]
- CASP8 (101432853): caspase-8 [K04398; EC 3.4.22.61]
- IRAK4 (101411653): interleukin-1 receptor-associated kinase 4 isoform X1 [K04733; EC 2.7.11.1]
- IRAK1 (101419116): interleukin-1 receptor-associated kinase 1 [K04730; EC 2.7.11.1]
- TRAF6 (101438500): TNF receptor-associated factor 6 [K03175; EC 2.3.2.27]
- TAB1 (101412966): TGF-beta-activated kinase 1 and MAP3K7-binding protein 1 isoform X1 [K04403]
- TAB2 (101447376): TGF-beta-activated kinase 1 and MAP3K7-binding protein 2 isoform X1 [K04404]
- MAP3K7 (101416090): mitogen-activated protein kinase kinase kinase 7 isoform X1 [K04427; EC 2.7.11.25]
- IKBKG (101439489): NF-kappa-B essential modulator isoform X1 [K07210]
- CHUK (101429772): inhibitor of nuclear factor kappa-B kinase subunit alpha isoform X1 [K04467; EC 2.7.11.10]
- IKBKB (101411204): inhibitor of nuclear factor kappa-B kinase subunit beta isoform X1 [K07209; EC 2.7.11.10]
- NFKBIA (101412730): LOW QUALITY PROTEIN: NF-kappa-B inhibitor alpha [K04734]
- NFKB1 (101437556): LOW QUALITY PROTEIN: nuclear factor NF-kappa-B p105 subunit [K02580]
- RELA (101417885): transcription factor p65 [K04735]
- MAP3K8 (101422236): mitogen-activated protein kinase kinase kinase 8 [K04415; EC 2.7.11.25]
- MAP2K1 (101435268): dual specificity mitogen-activated protein kinase kinase 1 isoform X1 [K04368; EC 2.7.12.2]
- MAP2K2 (101420546): mitogen-activated protein kinase kinase 2 [K04369; EC 2.7.12.2]
- MAPK1 (101430570): mitogen-activated protein kinase 1 [K04371; EC 2.7.11.24]
- MAPK3 (101435742): mitogen-activated protein kinase 3 [K04371; EC 2.7.11.24]
- MAP2K6 (101431376): dual specificity mitogen-activated protein kinase kinase 6 [K04433; EC 2.7.12.2]
- MAP2K4 (101415898): dual specificity mitogen-activated protein kinase kinase 4 isoform X1 [K04430; EC 2.7.12.2]
- MAP2K7 (101420451): dual specificity mitogen-activated protein kinase kinase 7 isoform X1 [K04431; EC 2.7.12.2]
- MAPK14 (101425795): mitogen-activated protein kinase 14 isoform X1 [K04441; EC 2.7.11.24]
- MAPK13 (101426841): mitogen-activated protein kinase 13 isoform X2 [K04441; EC 2.7.11.24]
- MAPK12 (101415496): mitogen-activated protein kinase 12 isoform X2 [K04441; EC 2.7.11.24]
- MAPK11 (101416217): mitogen-activated protein kinase 11 isoform X1 [K04441; EC 2.7.11.24]
- MAPK9 (101423710): mitogen-activated protein kinase 9 [K04440; EC 2.7.11.24]
- MAPK10 (101416102): mitogen-activated protein kinase 10 isoform X1 [K04440; EC 2.7.11.24]
- MAPK8 (101421932): mitogen-activated protein kinase 8 isoform X1 [K04440; EC 2.7.11.24]
- JUN (101412001): transcription factor AP-1 [K04448]
- FOS (101431782): proto-oncogene c-Fos [K04379]
- TNF (101420445): tumor necrosis factor [K03156]
- IL1B (101445167): interleukin-1 beta [K04519]
- 101429481: interleukin 6 [K05405]
- IL6 (101443963): interleukin-6 [K05405]
- IL12A (101425226): LOW QUALITY PROTEIN: interleukin-12 subunit alpha [K05406]
- IL12B (101432053): interleukin-12 subunit beta [K05425]
- CXCL8 (101441641): interleukin-8 precursor [K10030]
- CCL5 (101438491): C-C motif chemokine 5 isoform X2 [K12499]
- 101440785: C-C motif chemokine 3 [K05408]
- 101441498: C-C motif chemokine 3 [K05408]
- 101441948: C-C motif chemokine 3 [K05408]
- 101442381: C-C motif chemokine 4 [K12964]
- 101410612: C-C motif chemokine 4 [K12964]
- TICAM2 (101433072): TIR domain-containing adapter molecule 2 [K05409]
- TICAM1 (101433765): TIR domain-containing adapter molecule 1 [K05842]
- RIPK1 (101427202): receptor-interacting serine/threonine-protein kinase 1 [K02861; EC 2.7.11.1]
- IRF5 (101430961): interferon regulatory factor 5 isoform X1 [K09446]
- IRF7 (101422123): interferon regulatory factor 7 [K09447]
- SPP1 (101413723): osteopontin [K06250]
- IKBKE (101413159): inhibitor of nuclear factor kappa-B kinase subunit epsilon isoform X1 [K07211; EC 2.7.11.10]
- TBK1 (101429820): serine/threonine-protein kinase TBK1 [K05410; EC 2.7.11.10]
- TRAF3 (101437632): TNF receptor-associated factor 3 [K03174]
- IRF3 (101415954): interferon regulatory factor 3 [K05411]
- CD40 (101440382): tumor necrosis factor receptor superfamily member 5 [K03160]
- CD80 (101423192): T-lymphocyte activation antigen CD80 [K05412]
- CD86 (101412832): T-lymphocyte activation antigen CD86 isoform X1 [K05413]
- 101447879: interferon alpha [K05414]
- 101432987: interferon alpha [K05414]
- 101425111: interferon alpha [K05414]
- 101418868: interferon alpha [K05414]
- 101419317: interferon alpha [K05414]
- 101419758: interferon alpha [K05414]
- IFNB1 (101410923): interferon beta [K05415]
- IFNAR1 (101425952): interferon alpha/beta receptor 1 [K05130]
- IFNAR2 (101426836): interferon alpha/beta receptor 2 isoform X1 [K05131]
- JAK1 (101432776): LOW QUALITY PROTEIN: tyrosine-protein kinase JAK1 [K11217; EC 2.7.10.2]
- TYK2 (101428688): LOW QUALITY PROTEIN: non-receptor tyrosine-protein kinase TYK2 [K11219; EC 2.7.10.2]
- STAT1 (101436399): signal transducer and activator of transcription 1-alpha/beta [K11220]
- STAT2 (101423495): signal transducer and activator of transcription 2 [K11221]
- IRF9 (101445939): interferon regulatory factor 9 [K04693]
- CXCL10 (101435416): C-X-C motif chemokine 10 [K12671]
- CXCL9 (101434981): C-X-C motif chemokine 9 [K05416]
- CXCL11 (101435847): C-X-C motif chemokine 11 [K12672]

This pathway is Toll-like receptor signaling pathway - Dasypus novemcinctus (nine-banded armadillo).
KEGG pathway dnm04620
Class: Organismal Systems > Immune system

Specific families of pattern recognition receptors are responsible for detecting microbial pathogens and generating innate immune responses. Toll-like receptors (TLRs) are membrane-bound receptors identified as homologs of Toll in Drosophila. Mammalian TLRs are expressed on innate immune cells, such as macrophages and dendritic cells, and respond to the membrane components of Gram-positive or Gram-negative bacteria. Pathogen recognition by TLRs provokes rapid activation of innate immunity by inducing production of proinflammatory cytokines and upregulation of costimulatory molecules. TLR signaling pathways are separated into two groups: a MyD88-dependent pathway that leads to the production of proinflammatory cytokines with quick activation of NF-{kappa}B and MAPK, and a MyD88-independent pathway associated with the induction of IFN-beta and IFN-inducible genes, and maturation of dendritic cells with slow activation of NF-{kappa}B and MAPK.

Related pathways:
- MAPK signaling pathway; Cytokine-cytokine receptor interaction; NF-kappa B signaling pathway; Ubiquitin mediated proteolysis; PI3K-Akt signaling pathway; Apoptosis; Complement and coagulation cascades; JAK-STAT signaling pathway
